# RNA biosynthesis > organelle machinery > RNA polymerase activities > plastid-encoded RNA polymerase (PEP) complex > essential co-factor components > component PAP10/TrxZ

Organism: Capsicum annuum
Source: MapMan bin assignment (PLAZA 5.0)

Genes assigned to this bin (1):
- CAN.G1045.19

Identifier: 15.6.1.2.2.10
Parent bin: RNA biosynthesis > organelle machinery > RNA polymerase activities > plastid-encoded RNA polymerase (PEP) complex > essential co-factor components
